Starch and sucrose metabolism - Taeniopygia guttata (zebra finch)
KEGG pathway tgu00500
Organism: Taeniopygia guttata (zebra finch) (Eukaryotes > Animals > Birds > Passeriformes)
Derived from the reference map by orthology, which does not show that the pathway is active here.
Class: Metabolism > Carbohydrate metabolism

Glycogen biosynthesis, glucose-1P => glycogen/starch (module M00854, complete in this genome):
(1) D-Glucose 1-phosphate => UDP-glucose. UTP + D-Glucose 1-phosphate <=> Diphosphate + UDP-glucose (R00289, EC 2.7.7.9). Catalysed by UTP--glucose-1-phosphate uridylyltransferase: UGP2 (100217557).
(2) UDP-glucose => Amylose. UDP-glucose + Amylose <=> UDP + Amylose (R00292, EC 2.4.1.11). Catalysed by glycogen synthase: GYS2 (100232653), GYS1 (115491724); glycogenin: GYG2 (100219874), GYG1 (100226558).
(3) From the substrate of step 1: D-Glucose 1-phosphate => ADP-glucose. Reaction R00948. No gene is listed for this step.
(4) ADP-glucose => Amylose. Reaction R02421. No gene is listed for this step.
(5) Amylose <=> Starch (R02110, EC 2.4.1.18). Catalysed by 1,4-alpha-glucan branching enzyme: GBE1 (100229070).

Glycogen degradation, glycogen => glucose-6P (module M00855, complete in this genome):
(1) Starch => D-Glucose 1-phosphate. Starch + Orthophosphate <=> Amylose + D-Glucose 1-phosphate (R02111, EC 2.4.1.1). Catalysed by glycogen phosphorylase: PYGB (100227814), PYGL (115495320); glycogen debranching enzyme: AGL (100217722).
(2) D-Glucose 1-phosphate <=> D-Glucose 6-phosphate (R08639, EC 5.4.2.2). Catalysed by phosphoglucomutase: PGM1 (100222163).

Further reactions:
  D-Glucose => D-Glucose 6-phosphate. ATP + D-Glucose <=> ADP + D-Glucose 6-phosphate (R00299, EC 2.7.1.1, 2.7.1.2). Catalysed by hexokinase: HK3 (100220365), HK1 (100226456), 100232212, 101233732; glucokinase: GCK (100222236).
  D-Glucose 6-phosphate => D-Glucose. D-Glucose 6-phosphate + H2O <=> D-Glucose + Orthophosphate (R00303, EC 3.1.3.9). Catalysed by glucose-6-phosphatase: G6PC2 (100219762), G6PC1 (101233861), G6PC3 (115490648).
  D-Glucose 6-phosphate <=> D-Fructose 6-phosphate (R00771, EC 5.3.1.9). Catalysed by glucose-6-phosphate isomerase: GPI (100231122).
  D-Glucose 1-phosphate => alpha-D-Glucose 1,6-bisphosphate. 3-Phospho-D-glyceroyl phosphate + D-Glucose 1-phosphate <=> 3-Phospho-D-glycerate + alpha-D-Glucose 1,6-bisphosphate (R01660, EC 2.7.1.106). Catalysed by glucose-1,6-bisphosphate synthase: PGM2L1 (100230941).
  Cellobiose => D-Glucose. Cellobiose + H2O <=> 2 D-Glucose (R00306, EC 3.2.1.21). Catalysed by beta-glucosidase: 100221865.
  Cellodextrin => Cellobiose + D-Glucose. Cellodextrin + (n-2) H2O <=> (n-2) D-Glucose + Cellobiose (R02887, EC 3.2.1.21). Catalysed by beta-glucosidase: 100221865.
  Starch => D-Glucose. Starch + H2O <=> D-Glucose + Starch (R01790, EC 3.2.1.3). Catalysed by maltase-glucoamylase: SI (100189934).
  Starch <=> Dextrin + Maltose (R02112, EC 3.2.1.1). Catalysed by alpha-amylase: 100231240.
  Maltose => D-Glucose. Maltose + H2O <=> 2 D-Glucose (R00028, EC 3.2.1.20). Catalysed by maltase-glucoamylase: SI; lysosomal alpha-glucosidase: 100226089, GAA (100227842); neutral alpha-glucosidase C: GANC (100222972).
  Dextrin => D-Glucose. Dextrin + H2O <=> D-Glucose + Dextrin (R01791, EC 3.2.1.3). Catalysed by maltase-glucoamylase: SI.
  Maltodextrin => Maltose. Maltodextrin + H2O <=> Maltose (R11262, EC 3.2.1.1). Catalysed by alpha-amylase: 100231240.
  UDP-glucose => D-Glucose 1-phosphate. UDP-glucose + H2O <=> UMP + D-Glucose 1-phosphate (R00287, EC 3.6.1.9). Catalysed by ectonucleotide pyrophosphatase/phosphodiesterase family member 1/3: ENPP3 (100219928), ENPP1 (100228551).
  Sucrose => D-Glucose + D-Fructose. Sucrose + H2O <=> D-Fructose + D-Glucose (R00801, EC 3.2.1.20). Catalysed by maltase-glucoamylase: SI; lysosomal alpha-glucosidase: 100226089, GAA; neutral alpha-glucosidase C: GANC.
  D-Fructose => D-Fructose 6-phosphate. ATP + D-Fructose <=> ADP + D-Fructose 6-phosphate (R00760, EC 2.7.1.1). Catalysed by hexokinase: HK3, HK1, 100232212, 101233732.
  beta-D-Glucoside => D-Glucose. beta-D-Glucoside + H2O <=> D-Glucose + ROH (R03527, EC 3.2.1.21). Catalysed by beta-glucosidase: 100221865.

Other genes on the map:
  PGM2 (100221811): phosphoglucomutase-2 [K15779; EC 5.4.2.2, 5.4.2.7]

Modules complete in this genome:
  Glycogen degradation, glycogen => glucose-6P (M00855)
  Glycogen biosynthesis, glucose-1P => glycogen/starch (M00854)
